A KEGG organism pathway
Organism: Paracoccus zhejiangensis (Prokaryotes > Bacteria > Alphaproteobacteria > Paracoccus)
Projected from a reference pathway through KEGG orthologs, so not all of it need apply to this organism.

Interactions and regulation (reference wiring, genes placed by orthology):
* Key: -> activation, -| inhibition, => induced expression, =| repressed expression, --- binding, -+- dissociation, ..> indirect effect, -/- lost interaction, ... state change.
* CX676_00470 [crp] => CX676_18250 [zur]

Genes:
* CX676_18325: RNA chaperone Hfq [K03666]
* CX676_06460: anthranilate synthase component I [K01657; EC 4.1.3.27]
* CX676_06480: aminodeoxychorismate/anthranilate synthase component II [K01658; EC 4.1.3.27]
* CX676_02400: 3-deoxy-7-phosphoheptulonate synthase class II [K01626; EC 2.5.1.54]
* CX676_00125: PhzF family phenazine biosynthesis protein [K06998; EC 5.3.3.17]
* CX676_08495: LuxR family transcriptional regulator [K07782]
* CX676_19130: LuxR family transcriptional regulator [K07782]
* CX676_21190: hypothetical protein [K07782]
* CX676_03520: LuxR family transcriptional regulator [K18098]
* CX676_02090: spermidine/putrescine ABC transporter substrate-binding protein [K02055]
* CX676_02095: spermidine/putrescine ABC transporter substrate-binding protein [K02055]
* CX676_16330: spermidine/putrescine ABC transporter substrate-binding protein [K02055]
* CX676_02105: polyamine ABC transporter permease [K02053]
* CX676_02100: ABC transporter permease [K02054]
* CX676_02085: spermidine/putrescine ABC transporter ATP-binding protein [K02052]
* CX676_01815: ABC transporter substrate-binding protein [K01999]
* CX676_01895: branched-chain amino acid ABC transporter substrate-binding protein [K01999]
* CX676_11060: ABC transporter permease [K01999]
* CX676_18810: ABC transporter substrate-binding protein [K01999]
* CX676_20195: ABC transporter substrate-binding protein [K01999]
* CX676_01875: branched-chain amino acid ABC transporter permease [K01997]
* CX676_11070: branched-chain amino acid ABC transporter permease [K01997]
* CX676_18815: branched-chain amino acid ABC transporter permease [K01997]
* CX676_20200: branched-chain amino acid ABC transporter permease [K01997]
* CX676_01870: branched-chain amino acid ABC transporter permease [K01998]
* CX676_11065: branched-chain amino acid ABC transporter permease [K01998]
* CX676_18820: branched-chain amino acid ABC transporter permease [K01998]
* CX676_20205: branched-chain amino acid ABC transporter permease [K01998]
* CX676_01890: ABC transporter ATP-binding protein [K01995]
* CX676_11075: ABC transporter ATP-binding protein [K01995]
* CX676_18825: ABC transporter ATP-binding protein [K01995]
* livG (CX676_20210): high-affinity branched-chain amino acid ABC transporter ATP-binding protein LivG [K01995]
* CX676_01885: ABC transporter ATP-binding protein [K01996]
* CX676_11055: ABC transporter ATP-binding protein [K01996]
* CX676_18830: ABC transporter ATP-binding protein [K01996]
* CX676_20215: ABC transporter ATP-binding protein [K01996]
* CX676_11080: long-chain fatty acid--CoA ligase [K01897; EC 6.2.1.3]
* CX676_00470: Crp/Fnr family transcriptional regulator [K10914]
* CX676_18250: Fur family transcriptional regulator [K09823]
* ribA (CX676_14350): GTP cyclohydrolase II [K01497; EC 3.5.4.25]
* ribD (CX676_04495): bifunctional diaminohydroxyphosphoribosylaminopyrimidine deaminase/5-amino-6-(5-phosphoribosylamino)uracil reductase RibD [K11752; EC 3.5.4.26, 1.1.1.193]
* CX676_06415: hypothetical protein [K09936]
* CX676_04720: oligopeptide ABC transporter substrate-binding protein OppA [K15580]
* CX676_04725: oligopeptide ABC transporter permease OppB [K15581]
* CX676_04730: peptide ABC transporter permease [K15582]
* oppD (CX676_04735): ABC transporter ATP-binding protein [K15583]
* CX676_04740: oligopeptide ABC transporter ATP-binding protein OppF [K10823]
* CX676_01185: ABC transporter substrate-binding protein [K02035]
* CX676_05290: ABC transporter substrate-binding protein [K02035]
* CX676_08180: ABC transporter substrate-binding protein [K02035]
* CX676_09835: peptide ABC transporter [K02035]
* CX676_09840: peptide ABC transporter [K02035]
* CX676_11700: diguanylate cyclase [K02035]
* CX676_12020: ABC transporter substrate-binding protein [K02035]
* CX676_13340: peptide ABC transporter substrate-binding protein [K02035]
* CX676_16315: ABC transporter substrate-binding protein [K02035]
* CX676_17220: peptide ABC transporter substrate-binding protein [K02035]
* CX676_18360: ABC transporter substrate-binding protein [K02035]
* CX676_20480: polyamine ABC transporter substrate-binding protein [K02035]
* CX676_05270: peptide ABC transporter permease [K02033]
* CX676_09845: ABC transporter substrate-binding protein [K02033]
* CX676_11695: peptide ABC transporter permease [K02033]
* CX676_12025: peptide ABC transporter [K02033]
* CX676_13345: ABC transporter permease [K02033]
* CX676_17215: ABC transporter permease [K02033]
* CX676_17765: peptide ABC transporter [K02033]
* CX676_18365: peptide ABC transporter permease [K02033]
* CX676_20510: ABC transporter permease [K02033]
* CX676_05275: D-ala-D-ala transporter subunit [K02034]
* CX676_09850: peptide ABC transporter [K02034]
* CX676_11690: peptide ABC transporter permease [K02034]
* CX676_12030: diguanylate cyclase [K02034]
* CX676_13350: ABC transporter permease [K02034]
* CX676_17210: ABC transporter permease [K02034]
* CX676_17760: peptide ABC transporter permease [K02034]
* CX676_18370: D-ala-D-ala transporter subunit [K02034]
* CX676_20515: ABC transporter permease [K02034]
* CX676_05280: peptide ABC transporter ATP-binding protein [K02031]
* CX676_09830: glutathione ABC transporter ATP-binding protein GsiA [K02031]
* CX676_11685: ABC transporter ATP-binding protein [K02031]
* dppD (CX676_12010): dipeptide ABC transporter ATP-binding protein DppD [K02031]
* CX676_13355: ABC transporter ATP-binding protein [K02031]
* CX676_17205: ABC transporter [K02031]
* CX676_17755: microcin ABC transporter ATP-binding protein [K02031]
* CX676_18375: peptide ABC transporter ATP-binding protein [K02031]
* CX676_20520: glutathione ABC transporter ATP-binding protein GsiA [K02031]
* CX676_05285: ABC transporter ATP-binding protein [K02032]
* CX676_18380: ABC transporter ATP-binding protein [K02032]
* CX676_19210: membrane protein insertase YidC [K03217]
* CX676_09055: preprotein translocase subunit SecE [K03073]
* CX676_00150: preprotein translocase subunit SecG [K03075]
* CX676_19100: preprotein translocase subunit SecY [K03076]
* yajC (CX676_15590): preprotein translocase subunit YajC [K03210]
* CX676_11475: preprotein translocase subunit SecA [K03070; EC 7.4.2.8]
* CX676_02205: signal recognition particle-docking protein FtsY [K03110]
* CX676_13895: protein-export chaperone SecB [K03071]
* CX676_18010: signal recognition particle protein [K03106; EC 3.6.5.4]

Name of this pathway: Quorum sensing - Paracoccus zhejiangensis
KEGG pathway pzh02024
Class: Cellular Processes > Cellular community - prokaryotes
